Organism: Utricularia gibba
Source: MapMan bin assignment (PLAZA 5.0)

Component (1):
unitig_61.g26195

Component MSH3 (1):
unitig_46.g18782

Component MSH6 (1):
unitig_85.g27181

Component MSH7 (1):
unitig_899.g15438

MapMan bin: DNA damage response > mismatch repair (MMR) > MSH2-x mismatch repair heterodimer components
Identifier: 14.7.1
Parent bin: DNA damage response > mismatch repair (MMR)
Child terms with annotated genes: DNA damage response > mismatch repair (MMR) > MSH2-x mismatch repair heterodimer components > component MSH2 (1); DNA damage response > mismatch repair (MMR) > MSH2-x mismatch repair heterodimer components > component MSH3 (1); DNA damage response > mismatch repair (MMR) > MSH2-x mismatch repair heterodimer components > component MSH6 (1); DNA damage response > mismatch repair (MMR) > MSH2-x mismatch repair heterodimer components > component MSH7 (1)
